Organism: Rattus norvegicus (translated from human by orthology)
Evidence: text mining, prediction, high-throughput screens or automatic expansion of pathway diagrams; not curated as such by hand

Text-mined or predicted regulation:
Transcription factors without a cited paper, each regulates transcription of [this gene product]: Spi1 [PAZAR, DoRothEA confidence D]

Target: A0A8I6AKY6
Identifier: A0A8I6AKY6